Organism: Sulfodiicoccus acidiphilus. Proteins placed by automatic annotation (unreviewed entries).

Sub-pathway: (S)-dihydroorotate from bicarbonate
Step 1 of 3: carbamoyl-phosphate synthase (glutamine-hydrolyzing) (EC 6.3.5.5); glutaminase (EC 3.5.1.2). Genes: carA (HS1genome_0137, A0A348B0P6)
  hydrogencarbonate + L-glutamine + 2 ATP + H2O = carbamoyl phosphate + L-glutamate + 2 ADP + phosphate + 2 H(+) [RHEA:18633]
  L-glutamine + H2O = L-glutamate + NH4(+) [RHEA:15889]
Step 2 of 3: aspartate carbamoyltransferase (EC 2.1.3.2). Genes: pyrB (HS1genome_0352, A0A348B1B1)
  carbamoyl phosphate + L-aspartate = N-carbamoyl-L-aspartate + phosphate + H(+) [RHEA:20013]

Sub-pathway: UMP from orotate
Step 1 of 2: orotate phosphoribosyltransferase (EC 2.4.2.10). Genes: pyrE (HS1genome_0351, A0A348B1B0)
  orotidine 5'-phosphate + diphosphate = orotate + 5-phospho-alpha-D-ribose 1-diphosphate [RHEA:10380]

Not placed at a step:
Member. Genes: pyrD (HS1genome_0356, A0A348B1B5)
  (S)-dihydroorotate + A = orotate + AH2 [RHEA:18073]
Other members. Genes: HS1genome_0350 (A0A348B1A9)

Pathway: UMP biosynthesis via de novo pathway (pyrimidine metabolism) in Sulfodiicoccus acidiphilus.
